Fatty acid biosynthesis - Gordonia rubripertincta
KEGG pathway gru00061
Organism: Gordonia rubripertincta (Prokaryotes > Bacteria > Actinomycetota > Gordonia)
Projected from a reference pathway through KEGG orthologs, so not all of it need apply to this organism.
Class: Metabolism > Lipid metabolism

[Fatty acid biosynthesis, elongation (module M00083, complete in this genome)]
Step 1: Acetyl-[acyl-carrier protein] + Malonyl-[acyl-carrier protein] => Acetoacetyl-[acp]. Acetyl-[acyl-carrier protein] + Malonyl-[acyl-carrier protein] <=> Acetoacetyl-[acp] + CO2 + Acyl-carrier protein (R04355, EC 2.3.1.179, 2.3.1.-). Catalysed by 3-oxoacyl-[acyl-carrier-protein] synthase II: fabF (GCWB2_12490); fatty acid synthase, bacteria type: GCWB2_09690.
Step 2: Acetoacetyl-[acp] <=> (3R)-3-Hydroxybutanoyl-[acyl-carrier protein]. (3R)-3-Hydroxybutanoyl-[acyl-carrier protein] + NADP+ <=> Acetoacetyl-[acp] + NADPH + H+ (R04533, EC 1.1.1.100, 2.3.1.-). Catalysed by 3-oxoacyl-[acyl-carrier protein] reductase: fabG28 (GCWB2_22045), fabG3 (GCWB2_02195), fabG7 (GCWB2_06290), fabG25 (GCWB2_20050), fabG10 (GCWB2_07560), fabG11 (GCWB2_07675), fabG13 (GCWB2_08375), fabG2 (GCWB2_01880), GCWB2_19390, fabG29 (GCWB2_22410); fatty acid synthase, bacteria type: GCWB2_09690.
Step 3: (3R)-3-Hydroxybutanoyl-[acyl-carrier protein] <=> But-2-enoyl-[acyl-carrier protein]. (3R)-3-Hydroxybutanoyl-[acyl-carrier protein] <=> But-2-enoyl-[acyl-carrier protein] + H2O (R04428, EC 2.3.1.-). Catalysed by fatty acid synthase, bacteria type: GCWB2_09690.
Step 4: But-2-enoyl-[acyl-carrier protein] <=> Butyryl-[acp]. Butyryl-[acp] + NAD+ <=> But-2-enoyl-[acyl-carrier protein] + NADH + H+ (R04429, EC 2.3.1.-). Catalysed by fatty acid synthase, bacteria type: GCWB2_09690.
Step 5: Butyryl-[acp] + Malonyl-[acyl-carrier protein] => 3-Oxohexanoyl-[acp]. Butyryl-[acp] + Malonyl-[acyl-carrier protein] <=> 3-Oxohexanoyl-[acp] + CO2 + Acyl-carrier protein (R04952, EC 2.3.1.179, 2.3.1.-). Catalysed by 3-oxoacyl-[acyl-carrier-protein] synthase II: fabF; fatty acid synthase, bacteria type: GCWB2_09690.
Step 6: 3-Oxohexanoyl-[acp] <=> (3R)-3-Hydroxyhexanoyl-[acyl-carrier protein]. (3R)-3-Hydroxyhexanoyl-[acyl-carrier protein] + NADP+ <=> 3-Oxohexanoyl-[acp] + NADPH + H+ (R04953, EC 1.1.1.100, 2.3.1.-). Catalysed by 3-oxoacyl-[acyl-carrier protein] reductase: fabG28, fabG3, fabG7, fabG25, fabG10, fabG11, fabG13, fabG2, GCWB2_19390, fabG29; fatty acid synthase, bacteria type: GCWB2_09690.
Step 7: (3R)-3-Hydroxyhexanoyl-[acyl-carrier protein] <=> trans-Hex-2-enoyl-[acp]. (3R)-3-Hydroxyhexanoyl-[acyl-carrier protein] <=> trans-Hex-2-enoyl-[acp] + H2O (R04954, EC 2.3.1.-). Catalysed by fatty acid synthase, bacteria type: GCWB2_09690.
Step 8: trans-Hex-2-enoyl-[acp] <=> Hexanoyl-[acp]. Hexanoyl-[acp] + NAD+ <=> trans-Hex-2-enoyl-[acp] + NADH + H+ (R04955, EC 2.3.1.-). Catalysed by fatty acid synthase, bacteria type: GCWB2_09690.
Step 9: Hexanoyl-[acp] + Malonyl-[acyl-carrier protein] => 3-Oxooctanoyl-[acp]. Hexanoyl-[acp] + Malonyl-[acyl-carrier protein] <=> 3-Oxooctanoyl-[acp] + CO2 + Acyl-carrier protein (R04957, EC 2.3.1.179, 2.3.1.-). Catalysed by 3-oxoacyl-[acyl-carrier-protein] synthase II: fabF; fatty acid synthase, bacteria type: GCWB2_09690.
Step 10: 3-Oxooctanoyl-[acp] <=> (3R)-3-Hydroxyoctanoyl-[acyl-carrier protein]. (3R)-3-Hydroxyoctanoyl-[acyl-carrier protein] + NADP+ <=> 3-Oxooctanoyl-[acp] + NADPH + H+ (R04536, EC 1.1.1.100, 2.3.1.-). Catalysed by 3-oxoacyl-[acyl-carrier protein] reductase: fabG28, fabG3, fabG7, fabG25, fabG10, fabG11, fabG13, fabG2, GCWB2_19390, fabG29; fatty acid synthase, bacteria type: GCWB2_09690.
Step 11: (3R)-3-Hydroxyoctanoyl-[acyl-carrier protein] <=> trans-Oct-2-enoyl-[acp]. (3R)-3-Hydroxyoctanoyl-[acyl-carrier protein] <=> trans-Oct-2-enoyl-[acp] + H2O (R04537, EC 2.3.1.-). Catalysed by fatty acid synthase, bacteria type: GCWB2_09690.
Step 12: trans-Oct-2-enoyl-[acp] <=> Octanoyl-[acp]. Octanoyl-[acp] + NAD+ <=> trans-Oct-2-enoyl-[acp] + NADH + H+ (R04958, EC 2.3.1.-). Catalysed by fatty acid synthase, bacteria type: GCWB2_09690.
Step 13: Octanoyl-[acp] + Malonyl-[acyl-carrier protein] => 3-Oxodecanoyl-[acp]. Octanoyl-[acp] + Malonyl-[acyl-carrier protein] <=> 3-Oxodecanoyl-[acp] + CO2 + Acyl-carrier protein (R04960, EC 2.3.1.179, 2.3.1.-). Catalysed by 3-oxoacyl-[acyl-carrier-protein] synthase II: fabF; fatty acid synthase, bacteria type: GCWB2_09690.
Step 14: 3-Oxodecanoyl-[acp] <=> (3R)-3-Hydroxydecanoyl-[acyl-carrier protein]. (3R)-3-Hydroxydecanoyl-[acyl-carrier protein] + NADP+ <=> 3-Oxodecanoyl-[acp] + NADPH (R04534, EC 1.1.1.100, 2.3.1.-). Catalysed by 3-oxoacyl-[acyl-carrier protein] reductase: fabG28, fabG3, fabG7, fabG25, fabG10, fabG11, fabG13, fabG2, GCWB2_19390, fabG29; fatty acid synthase, bacteria type: GCWB2_09690.
Step 15: (3R)-3-Hydroxydecanoyl-[acyl-carrier protein] <=> trans-Dec-2-enoyl-[acp]. (3R)-3-Hydroxydecanoyl-[acyl-carrier protein] <=> trans-Dec-2-enoyl-[acp] + H2O (R04535, EC 2.3.1.-). Catalysed by fatty acid synthase, bacteria type: GCWB2_09690.
Step 16: trans-Dec-2-enoyl-[acp] <=> Decanoyl-[acp]. Decanoyl-[acp] + NAD+ <=> trans-Dec-2-enoyl-[acp] + NADH + H+ (R04961, EC 2.3.1.-). Catalysed by fatty acid synthase, bacteria type: GCWB2_09690.
Step 17: Decanoyl-[acp] + Malonyl-[acyl-carrier protein] => 3-Oxododecanoyl-[acp]. Decanoyl-[acp] + Malonyl-[acyl-carrier protein] <=> 3-Oxododecanoyl-[acp] + CO2 + Acyl-carrier protein (R04963, EC 2.3.1.179, 2.3.1.-). Catalysed by 3-oxoacyl-[acyl-carrier-protein] synthase II: fabF; fatty acid synthase, bacteria type: GCWB2_09690.
Step 18: 3-Oxododecanoyl-[acp] <=> (3R)-3-Hydroxydodecanoyl-[acyl-carrier protein]. (3R)-3-Hydroxydodecanoyl-[acyl-carrier protein] + NADP+ <=> 3-Oxododecanoyl-[acp] + NADPH + H+ (R04964, EC 1.1.1.100, 2.3.1.-). Catalysed by 3-oxoacyl-[acyl-carrier protein] reductase: fabG28, fabG3, fabG7, fabG25, fabG10, fabG11, fabG13, fabG2, GCWB2_19390, fabG29; fatty acid synthase, bacteria type: GCWB2_09690.
Step 19: (3R)-3-Hydroxydodecanoyl-[acyl-carrier protein] <=> trans-Dodec-2-enoyl-[acp]. (3R)-3-Hydroxydodecanoyl-[acyl-carrier protein] <=> trans-Dodec-2-enoyl-[acp] + H2O (R04965, EC 2.3.1.-). Catalysed by fatty acid synthase, bacteria type: GCWB2_09690.
Step 20: trans-Dodec-2-enoyl-[acp] <=> Dodecanoyl-[acyl-carrier protein]. Dodecanoyl-[acyl-carrier protein] + NAD+ <=> trans-Dodec-2-enoyl-[acp] + NADH + H+ (R04724, EC 2.3.1.-). Catalysed by fatty acid synthase, bacteria type: GCWB2_09690.
Step 21: Dodecanoyl-[acyl-carrier protein] + Malonyl-[acyl-carrier protein] => 3-Oxotetradecanoyl-[acp]. Dodecanoyl-[acyl-carrier protein] + Malonyl-[acyl-carrier protein] <=> 3-Oxotetradecanoyl-[acp] + CO2 + Acyl-carrier protein (R04726, EC 2.3.1.179, 2.3.1.-). Catalysed by 3-oxoacyl-[acyl-carrier-protein] synthase II: fabF; fatty acid synthase, bacteria type: GCWB2_09690.
Step 22: 3-Oxotetradecanoyl-[acp] <=> (3R)-3-Hydroxytetradecanoyl-[acyl-carrier protein]. (3R)-3-Hydroxytetradecanoyl-[acyl-carrier protein] + NADP+ <=> 3-Oxotetradecanoyl-[acp] + NADPH + H+ (R04566, EC 1.1.1.100, 2.3.1.-). Catalysed by 3-oxoacyl-[acyl-carrier protein] reductase: fabG28, fabG3, fabG7, fabG25, fabG10, fabG11, fabG13, fabG2, GCWB2_19390, fabG29; fatty acid synthase, bacteria type: GCWB2_09690.
Step 23: (3R)-3-Hydroxytetradecanoyl-[acyl-carrier protein] <=> trans-Tetradec-2-enoyl-[acp]. (3R)-3-Hydroxytetradecanoyl-[acyl-carrier protein] <=> trans-Tetradec-2-enoyl-[acp] + H2O (R04568, EC 2.3.1.-). Catalysed by fatty acid synthase, bacteria type: GCWB2_09690.
Step 24: trans-Tetradec-2-enoyl-[acp] <=> Tetradecanoyl-[acp]. Tetradecanoyl-[acp] + NAD+ <=> trans-Tetradec-2-enoyl-[acp] + NADH + H+ (R04966, EC 2.3.1.-). Catalysed by fatty acid synthase, bacteria type: GCWB2_09690.
Step 25: Tetradecanoyl-[acp] + Malonyl-[acyl-carrier protein] => 3-Oxohexadecanoyl-[acp]. Tetradecanoyl-[acp] + Malonyl-[acyl-carrier protein] <=> 3-Oxohexadecanoyl-[acp] + CO2 + Acyl-carrier protein (R04968, EC 2.3.1.179, 2.3.1.-). Catalysed by 3-oxoacyl-[acyl-carrier-protein] synthase II: fabF; fatty acid synthase, bacteria type: GCWB2_09690.
Step 26: 3-Oxohexadecanoyl-[acp] <=> (3R)-3-Hydroxypalmitoyl-[acyl-carrier protein]. (3R)-3-Hydroxypalmitoyl-[acyl-carrier protein] + NADP+ <=> 3-Oxohexadecanoyl-[acp] + NADPH + H+ (R04543, EC 1.1.1.100, 2.3.1.-). Catalysed by 3-oxoacyl-[acyl-carrier protein] reductase: fabG28, fabG3, fabG7, fabG25, fabG10, fabG11, fabG13, fabG2, GCWB2_19390, fabG29; fatty acid synthase, bacteria type: GCWB2_09690.
Step 27: (3R)-3-Hydroxypalmitoyl-[acyl-carrier protein] <=> trans-Hexadec-2-enoyl-[acp]. (3R)-3-Hydroxypalmitoyl-[acyl-carrier protein] <=> trans-Hexadec-2-enoyl-[acp] + H2O (R04544, EC 2.3.1.-). Catalysed by fatty acid synthase, bacteria type: GCWB2_09690.
Step 28: trans-Hexadec-2-enoyl-[acp] <=> Hexadecanoyl-[acp]. Hexadecanoyl-[acp] + NAD+ <=> trans-Hexadec-2-enoyl-[acp] + NADH + H+ (R04969, EC 2.3.1.-). Catalysed by fatty acid synthase, bacteria type: GCWB2_09690.

[Fatty acid biosynthesis, initiation (module M00082, complete in this genome)]
Step 1: Acetyl-CoA <=> Malonyl-CoA. ATP + Acetyl-CoA + HCO3- <=> ADP + Orthophosphate + Malonyl-CoA (R00742, EC 6.4.1.2). Catalysed by acetyl-CoA carboxylase biotin carboxyl carrier protein: GCWB2_18255; acetyl-CoA/propionyl-CoA/long-chain acyl-CoA carboxylase, biotin carboxylase, biotin carboxyl carrier protein: accA3 (GCWB2_08985); acetyl-CoA/propionyl-CoA carboxylase carboxyl transferase subunit: accD4 (GCWB2_16230).
Step 2: Malonyl-CoA => Malonyl-[acyl-carrier protein]. Malonyl-CoA + Acyl-carrier protein <=> CoA + Malonyl-[acyl-carrier protein] (R01626, EC 2.3.1.39, 2.3.1.-). Catalysed by [acyl-carrier-protein] S-malonyltransferase: fabD (GCWB2_16215); fatty acid synthase, bacteria type: GCWB2_09690.
Step 3: From the substrate of step 1: Acetyl-CoA => Acetyl-[acyl-carrier protein]. Acetyl-CoA + Acyl-carrier protein <=> CoA + Acetyl-[acyl-carrier protein] (R01624, EC 2.3.1.-). Catalysed by fatty acid synthase, bacteria type: GCWB2_09690.
Step 4: Acetyl-[acyl-carrier protein] + Malonyl-[acyl-carrier protein] => Acetoacetyl-[acp]. Reaction R04355 (fabF, GCWB2_09690), as in step 1 of module M00083.
* Alternative to steps 3-4: Acetyl-CoA + Malonyl-[acyl-carrier protein] => Acetoacetyl-[acp]. Acetyl-CoA + Malonyl-[acyl-carrier protein] <=> Acetoacetyl-[acp] + CoA + CO2 (R10707, EC 2.3.1.180). Catalysed by 3-oxoacyl-[acyl-carrier-protein] synthase III: fabH1 (GCWB2_06765).

[Further reactions]
* Hexadecanoic acid => Palmitoyl-CoA. ATP + Hexadecanoic acid + CoA <=> AMP + Palmitoyl-CoA + Diphosphate (R01280, EC 6.2.1.3). Catalysed by long-chain-fatty-acid---CoA ligase: GCWB2_09660, lcfB6 (GCWB2_06910), fadD1 (GCWB2_06925), GCWB2_15785, lcfB7 (GCWB2_07550), lcfB9 (GCWB2_11300), sauT (GCWB2_11390), lcfB1 (GCWB2_01290).
* Acyl-[acyl-carrier protein] + Malonyl-[acyl-carrier protein] => 3-Oxoacyl-[acyl-carrier protein]. Acyl-[acyl-carrier protein] + Malonyl-[acyl-carrier protein] <=> 3-Oxoacyl-[acyl-carrier protein] + CO2 + Acyl-carrier protein (R02768, EC 2.3.1.179). Catalysed by 3-oxoacyl-[acyl-carrier-protein] synthase II: fabF.
* 3-Oxoacyl-[acyl-carrier protein] <=> (3R)-3-Hydroxyacyl-[acyl-carrier protein]. (3R)-3-Hydroxyacyl-[acyl-carrier protein] + NADP+ <=> 3-Oxoacyl-[acyl-carrier protein] + NADPH + H+ (R02767, EC 1.1.1.100). Catalysed by 3-oxoacyl-[acyl-carrier protein] reductase: fabG28, fabG3, fabG7, fabG25, fabG10, fabG11, fabG13, fabG2, GCWB2_19390, fabG29.
* Hexadecanoyl-[acp] + Malonyl-[acyl-carrier protein] => 3-Oxostearoyl-[acp]. Hexadecanoyl-[acp] + Malonyl-[acyl-carrier protein] <=> 3-Oxostearoyl-[acp] + Acyl-carrier protein + CO2 (R07762, EC 2.3.1.179, 2.3.1.-). Catalysed by 3-oxoacyl-[acyl-carrier-protein] synthase II: fabF; fatty acid synthase, bacteria type: GCWB2_09690.
* 3-Oxostearoyl-[acp] <=> (3R)-3-Hydroxyoctadecanoyl-[acyl-carrier protein]. 3-Oxostearoyl-[acp] + NADPH + H+ <=> (3R)-3-Hydroxyoctadecanoyl-[acyl-carrier protein] + NADP+ (R07763, EC 1.1.1.100, 2.3.1.-). Catalysed by 3-oxoacyl-[acyl-carrier protein] reductase: fabG28, fabG3, fabG7, fabG25, fabG10, fabG11, fabG13, fabG2, GCWB2_19390, fabG29; fatty acid synthase, bacteria type: GCWB2_09690.
* (3R)-3-Hydroxyoctadecanoyl-[acyl-carrier protein] <=> (2E)-Octadecenoyl-[acp]. (3R)-3-Hydroxyoctadecanoyl-[acyl-carrier protein] <=> (2E)-Octadecenoyl-[acp] + H2O (R07764, EC 2.3.1.-). Catalysed by fatty acid synthase, bacteria type: GCWB2_09690.
* (2E)-Octadecenoyl-[acp] <=> Octadecanoyl-[acyl-carrier protein]. (2E)-Octadecenoyl-[acp] + NADH + H+ <=> Octadecanoyl-[acyl-carrier protein] + NAD+ (R07765, EC 2.3.1.-). Catalysed by fatty acid synthase, bacteria type: GCWB2_09690.
* Octadecanoyl-[acyl-carrier protein] => Oleoyl-[acyl-carrier protein]. Octadecanoyl-[acyl-carrier protein] + 2 Reduced ferredoxin + Oxygen + 2 H+ <=> Oleoyl-[acyl-carrier protein] + 2 Oxidized ferredoxin + 2 H2O (R03370, EC 1.14.19.2). Catalysed by acyl-[acyl-carrier protein] desaturase: desA4 (GCWB2_14585), desA8 (GCWB2_19715).
* Hexadecanoyl-[acp] => Hexadecenoyl-[acyl-carrier protein]. Hexadecanoyl-[acp] + 2 Reduced ferredoxin + Oxygen + 2 H+ <=> Hexadecenoyl-[acyl-carrier protein] + 2 Oxidized ferredoxin + 2 H2O (R08161, EC 1.14.19.2). Catalysed by acyl-[acyl-carrier protein] desaturase: desA4, desA8.
* Hexadecanoyl-[acp] => Palmitoyl-CoA. Hexadecanoyl-[acp] + CoA <=> Palmitoyl-CoA + Acyl-carrier protein (R10700, EC 2.3.1.-). Catalysed by fatty acid synthase, bacteria type: GCWB2_09690.
* Long-chain fatty acid => Long-chain acyl-CoA. ATP + Long-chain fatty acid + CoA <=> AMP + Diphosphate + Long-chain acyl-CoA (R00390, EC 6.2.1.3). Catalysed by long-chain-fatty-acid---CoA ligase: GCWB2_09660, lcfB6, fadD1, GCWB2_15785, lcfB7, lcfB9, sauT, lcfB1.
* Malonyl-CoA + Acetyl-CoA => Long-chain acyl-CoA. Acetyl-CoA + n Malonyl-CoA + n NADPH + n NADH + 2n H+ <=> Long-chain acyl-CoA + n CoA + n CO2 + n NADP+ + n NAD+ + n H2O (R12328, EC 2.3.1.-). Catalysed by fatty acid synthase, bacteria type: GCWB2_09690.

[Other genes on the map]
* mbtL (GCWB2_02940): Acyl carrier protein MbtL [K02078]
* acpM (GCWB2_16220): Meromycolate extension acyl carrier protein [K02078]

[Modules complete in this genome]
* beta-Oxidation, acyl-CoA synthesis (M00086)
* Fatty acid biosynthesis, initiation (M00082)
* Fatty acid biosynthesis, elongation (M00083)
